A KEGG organism pathway
Organism: Clostridium novyi (Prokaryotes > Bacteria > Clostridia > Clostridium)
Derived from the reference map by orthology, which does not show that the pathway is active here.

Genes
NT01CX_2096: rpsA [K02945]
NT01CX_1373: rpsA [K02945]
rpsB (NT01CX_2149): ribosomal protein S2 [K02967]
rpsC (NT01CX_1121): ribosomal protein S3 [K02982]
rpsD (NT01CX_2339): ribosomal protein S4 [K02986]
rpsD (NT01CX_1143): ribosomal protein S4 [K02986]
rpsE (NT01CX_1132): ribosomal protein S5 [K02988]
rpsF (NT01CX_0883): ribosomal protein S6 [K02990]
rpsG (NT01CX_1111): ribosomal protein S7 [K02992]
rpsH (NT01CX_1129): ribosomal protein S8 [K02994]
rpsI (NT01CX_1151): ribosomal protein S9 [K02996]
rpsJ (NT01CX_1114): ribosomal protein S10 [K02946]
rpsK (NT01CX_1142): ribosomal protein S11 [K02948]
rpsL (NT01CX_1110): ribosomal protein S12 [K02950]
rpsM (NT01CX_1141): ribosomal protein S13p/S18e [K02952]
rpsN (NT01CX_1128): ribosomal protein S14p/S29e [K02954]
rpsO (NT01CX_2131): ribosomal protein S15 [K02956]
rpsP (NT01CX_2212): ribosomal protein S16 [K02959]
rpsQ (NT01CX_1124): ribosomal protein S17 [K02961]
rpsR (NT01CX_0885): ribosomal protein S18 [K02963]
rpsS (NT01CX_1119): ribosomal protein S19 [K02965]
rpsT (NT01CX_0065): ribosomal protein S20 [K02968]
rpsU (NT01CX_0051): ribosomal protein S21 [K02970]
rplA (NT01CX_1104): ribosomal protein L1 [K02863]
rplB (NT01CX_1118): ribosomal protein L2 [K02886]
rplC (NT01CX_1115): ribosomal protein L3 [K02906]
rplD (NT01CX_1116): ribosomal protein L4/L1 family [K02926]
rplE (NT01CX_1127): ribosomal protein L5 [K02931]
NT01CX_1130: ribosomal protein L6 [K02933]
rplL (NT01CX_1106): ribosomal protein L7/L12 [K02935]
rplI (NT01CX_0889): ribosomal protein L9 [K02939]
rplJ (NT01CX_1105): 50S ribosomal protein L10 [K02864]
rplK (NT01CX_1103): ribosomal protein L11 [K02867]
rplM (NT01CX_1150): ribosomal protein L13 [K02871]
rplN (NT01CX_1125): ribosomal protein L14 [K02874]
rplO (NT01CX_1134): ribosomal protein L15 [K02876]
rplP (NT01CX_1122): ribosomal protein L16 [K02878]
rplQ (NT01CX_1145): ribosomal protein L17 [K02879]
rplR (NT01CX_1131): ribosomal protein L18 [K02881]
rplS (NT01CX_2208): ribosomal protein L19 [K02884]
rplT (NT01CX_1763): ribosomal protein L20 [K02887]
rplU (NT01CX_0081): ribosomal protein L21 [K02888]
rplV (NT01CX_1120): ribosomal protein L22 [K02890]
rplW (NT01CX_1117): ribosomal protein L23 [K02892]
rplX (NT01CX_1126): ribosomal protein L24 [K02895]
NT01CX_1775: ribosomal 5S rRNA E-loop binding protein Ctc/L25/TL5 [K02897]
NT01CX_0973: ribosomal 5S rRNA E-loop binding protein Ctc/L25/TL5 [K02897]
rpmA (NT01CX_0079): ribosomal protein L27 [K02899]
rpmB (NT01CX_2235): ribosomal protein L28 [K02902]
rpmC (NT01CX_1123): ribosomal protein L29 [K02904]
rpmD (NT01CX_1133): ribosomal protein L30 [K02907]
rpmE (NT01CX_0552): ribosomal protein L31 [K02909]
rpmF (NT01CX_2222): ribosomal protein L32 [K02911]
rpmH (NT01CX_0868): ribosomal protein L34 [K02914]
rpmI (NT01CX_1762): ribosomal protein L35 [K02916]
rpmJ (NT01CX_1140): ribosomal protein L36 [K02919]
NT01CX_1109: ribosomal protein L7AE family, putative [K07590]
rrsC (NT01CX_0274): 16S ribosomal RNA [K01977]
rrsD (NT01CX_0343): 16S ribosomal RNA [K01977]
rrsA (NT01CX_0156): 16S ribosomal RNA [K01977]
rrsF (NT01CX_0784): 16S ribosomal RNA [K01977]
rrsJ (NT01CX_1050): 16S ribosomal RNA [K01977]
rrsG (NT01CX_0801): 16S ribosomal RNA [K01977]
rrsI (NT01CX_0860): 16S ribosomal RNA [K01977]
rrsH (NT01CX_0820): 16S ribosomal RNA [K01977]
rrsB (NT01CX_0253): 16S ribosomal RNA [K01977]
rrsE (NT01CX_0776): 16S ribosomal RNA [K01977]
rrlF (NT01CX_0783): 23S ribosomal RNA [K01980]
rrlE (NT01CX_0775): 23S ribosomal RNA [K01980]
rrlG (NT01CX_0800): 23S ribosomal RNA [K01980]
rrlJ (NT01CX_1051): 23S ribosomal RNA [K01980]
rrlI (NT01CX_0859): 23S ribosomal RNA [K01980]
rrlD (NT01CX_0342): 23S ribosomal RNA [K01980]
rrlC (NT01CX_0273): 23S ribosomal RNA [K01980]
rrlA (NT01CX_0153): 23S ribosomal RNA [K01980]
rrlB (NT01CX_0252): 23S ribosomal RNA [K01980]
rrlH (NT01CX_0817): 23S ribosomal RNA [K01980]
rrfE (NT01CX_0773): 5S ribosomal RNA [K01985]
rrfI (NT01CX_0857): 5S ribosomal RNA [K01985]
rrfB (NT01CX_0250): 5S ribosomal RNA [K01985]
rrfC (NT01CX_0271): 5S ribosomal RNA [K01985]
rrfH (NT01CX_0815): 5S ribosomal RNA [K01985]
rrfG (NT01CX_0798): 5S ribosomal RNA [K01985]
rrfF (NT01CX_0781): 5S ribosomal RNA [K01985]
rrfD (NT01CX_0340): 5S ribosomal RNA [K01985]
rrfJ (NT01CX_1054): 5S ribosomal RNA [K01985]

This pathway is Ribosome - Clostridium novyi.
KEGG pathway cno03010
Class: Genetic Information Processing > Translation
